DTTP biosynthesis in Corynebacterium yudongzhengii

Class: Pyrimidine metabolism. Proteins placed by automatic annotation (unreviewed entries).

Member: thymidylate synthase (EC 2.1.1.45). Genes: thyA (DF222_04210, A0A2U1T7S4)
  dUMP + (6R)-5,10-methylene-5,6,7,8-tetrahydrofolate = 7,8-dihydrofolate + dTMP [RHEA:12104]
Member: thymidylate synthase (FAD) (EC 2.1.1.148). Genes: thyX (DF222_08835, A0A2U1T583)
  dUMP + (6R)-5,10-methylene-5,6,7,8-tetrahydrofolate + NADPH + H(+) = dTMP + (6S)-5,6,7,8-tetrahydrofolate + NADP(+) [RHEA:29043]
